Pathway: Non-homologous end-joining - Chelativorans sp. AA-79
KEGG pathway chea03450
Organism: Chelativorans sp. AA-79 (Prokaryotes > Bacteria > Alphaproteobacteria > Chelativorans)
The steps and any description are KEGG's general ones. This genome's genes are matched to them by orthology.
Class: Genetic Information Processing > Replication and repair

Genes:
* PVE73_15395: Ku protein [K10979]
* PVE73_15405: Ku protein [K10979]
* PVE73_23130: Ku protein [K10979]
* ligD (PVE73_15400): DNA ligase D [K01971; EC 6.5.1.1]
* ligD (PVE73_27730): non-homologous end-joining DNA ligase [K01971; EC 6.5.1.1]
